AGORA2 Bifidobacterium thermophilum RBL67: Pyrimidine catabolism
Organism: Bifidobacterium thermophilum RBL67
3 reactions and 3 genes.

- Cytidine + Water + proton → Ammonium + Uridine in the cytosol. Cytidine Deaminase (EC 3.5.4.5), encoded by g.31452.CDS.932. Rhea 16072; KEGG R01878; MetaNetX MNXR97039.
- Deoxycytidine + Water + proton → Deoxyuridine + Ammonium in the cytosol. Deoxycytidine Deaminase (EC 3.5.4.5), encoded by g.31452.CDS.932. Rhea 13436; KEGG R02485; MetaNetX MNXR97207.
- dUTP + Water → dUMP + proton + Diphosphate in the cytosol. DUTP Diphosphatase (EC 3.6.1.-, 3.6.1.23, 3.6.1.9), encoded by g.31452.CDS.306 or g.31452.CDS.1197. Rhea 10251; KEGG R02100; MetaNetX MNXR97822.

Genes: g.31452.CDS.932, g.31452.CDS.306, g.31452.CDS.1197